Pathway: Cysteine and methionine metabolism - Stenotrophomonas aracearum
KEGG pathway sarc00270
Organism: Stenotrophomonas aracearum (Prokaryotes > Bacteria > other Gammaproteobacteria > Stenotrophomonas)
Projected from a reference pathway through KEGG orthologs, so not all of it need apply to this organism.
Only part of this genome's gene assignments is listed here.
Class: Metabolism > Amino acid metabolism

Cysteine and methionine are sulfur-containing amino acids. Cysteine is synthesized from serine through different pathways in different organism groups. In bacteria and plants, cysteine is converted from serine (via acetylserine) by transfer of hydrogen sulfide. In animals, methionine-derived homocysteine is used as sulfur source and its condensation product with serine (cystathionine) is converted to cysteine. Cysteine is metabolized to pyruvate in multiple routes. Methionine is an essential amino acid, which animals cannot synthesize. In bacteria and plants, methionine is synthesized from aspartate. S-Adenosylmethionine (SAM), synthesized from methionine and ATP, is a methyl group donor in many important transfer reactions including DNA methylation for regulation of gene expression. SAM may also be used to regenerate methionine in the methionine salvage pathway.

Methionine biosynthesis, aspartate => homoserine => methionine (module M00017, partly present)
(1) L-Aspartate => 4-Phospho-L-aspartate. ATP + L-Aspartate <=> ADP + 4-Phospho-L-aspartate (R00480, EC 2.7.2.4). Catalysed by bifunctional aspartokinase / homoserine dehydrogenase 1: thrA (PDM28_08220).
(2) 4-Phospho-L-aspartate => L-Aspartate 4-semialdehyde. Reaction R02291.
(3) L-Aspartate 4-semialdehyde <=> L-Homoserine. L-Homoserine + NAD+ <=> L-Aspartate 4-semialdehyde + NADH + H+ (R01773, EC 1.1.1.3). Catalysed by bifunctional aspartokinase / homoserine dehydrogenase 1: thrA. Alternatively: L-Homoserine + NADP+ <=> L-Aspartate 4-semialdehyde + NADPH + H+ (R01775, EC 1.1.1.3). Catalysed by bifunctional aspartokinase / homoserine dehydrogenase 1: thrA.
(4) L-Homoserine <=> O-Succinyl-L-homoserine. Succinyl-CoA + L-Homoserine <=> CoA + O-Succinyl-L-homoserine (R01777, EC 2.3.1.46). Catalysed by homoserine O-acetyltransferase/O-succinyltransferase: PDM28_12480.
(5) O-Succinyl-L-homoserine => L-Cystathionine. Reaction R03260.
(6) From the product of step 3: L-Homoserine => O-Phospho-L-homoserine. ATP + L-Homoserine <=> ADP + O-Phospho-L-homoserine (R01771, EC 2.7.1.39). Catalysed by homoserine kinase: PDM28_08225.
(7) O-Phospho-L-homoserine => L-Cystathionine. Reaction R13363.
(8) L-Cystathionine => L-Homocysteine. Reaction R01286.
(9) L-Homocysteine => L-Methionine. 5-Methyltetrahydropteroyltri-L-glutamate + L-Homocysteine <=> Tetrahydropteroyltri-L-glutamate + L-Methionine (R04405, EC 2.1.1.14). Catalysed by 5-methyltetrahydropteroyltriglutamate--homocysteine methyltransferase: metE (PDM28_01440).

Methionine degradation (module M00035, partly present)
(1) L-Methionine => S-Adenosyl-L-methionine. Orthophosphate + Diphosphate + S-Adenosyl-L-methionine <=> ATP + L-Methionine + H2O (R00177, EC 2.5.1.6). Catalysed by S-adenosylmethionine synthetase: metK (PDM28_03460).
(2) S-Adenosyl-L-methionine => S-Adenosyl-L-homocysteine. Reaction R04858.
(3) S-Adenosyl-L-homocysteine => L-Homocysteine. S-Adenosyl-L-homocysteine + H2O <=> Adenosine + L-Homocysteine (R00192, EC 3.13.2.1). Catalysed by adenosylhomocysteinase: ahcY (PDM28_03440).
(4) L-Serine + L-Homocysteine => L-Cystathionine. Reaction R01290.

Further reactions
S-Adenosyl-L-methionine => S-Adenosylmethioninamine. S-Adenosyl-L-methionine + H+ <=> S-Adenosylmethioninamine + CO2 (R00178, EC 4.1.1.50). Catalysed by S-adenosylmethionine decarboxylase: speD (PDM28_17500).
S-Adenosylmethioninamine => 5'-Methylthioadenosine. S-Adenosylmethioninamine + Putrescine <=> 5'-Methylthioadenosine + Spermidine (R01920, EC 2.5.1.16). Catalysed by spermidine synthase: speE (PDM28_17755).
5'-Methylthioadenosine => S-Methyl-5-thio-D-ribose 1-phosphate. 5'-Methylthioadenosine + Orthophosphate <=> Adenine + S-Methyl-5-thio-D-ribose 1-phosphate (R01402, EC 2.4.2.28). Catalysed by purine-nucleoside/S-methyl-5'-thioadenosine phosphorylase / adenosine deaminase: pgeF (PDM28_14805).
S-Methyl-5-thio-D-ribose 1-phosphate <=> S-Methyl-5-thio-D-ribulose 1-phosphate (R04420, EC 5.3.1.23). Catalysed by methylthioribose-1-phosphate isomerase: mtnA (PDM28_11850).
2,3-Diketo-5-methylthiopentyl-1-phosphate => 1,2-Dihydroxy-5-(methylthio)pent-1-en-3-one. 2,3-Diketo-5-methylthiopentyl-1-phosphate + H2O <=> 1,2-Dihydroxy-5-(methylthio)pent-1-en-3-one + Orthophosphate (R07395, EC 3.1.3.77). Catalysed by enolase-phosphatase E1: mtnC (PDM28_08345).
L-Homoserine => O-Acetyl-L-homoserine. Acetyl-CoA + L-Homoserine <=> CoA + O-Acetyl-L-homoserine (R01776, EC 2.3.1.31). Catalysed by homoserine O-acetyltransferase/O-succinyltransferase: PDM28_12480.
2-Oxobutanoate <=> (S)-2-Aminobutanoate. (S)-2-Aminobutanoate + 2-Oxoglutarate <=> 2-Oxobutanoate + L-Glutamate (R10991, EC 2.6.1.42). Catalysed by branched-chain amino acid aminotransferase: PDM28_03795.
O-Phospho-L-serine <=> 3-Phosphonooxypyruvate. O-Phospho-L-serine + 2-Oxoglutarate <=> 3-Phosphonooxypyruvate + L-Glutamate (R04173, EC 2.6.1.52). Catalysed by phosphoserine aminotransferase: serC (PDM28_11675).
3-Phosphonooxypyruvate <=> 3-Phospho-D-glycerate. 3-Phospho-D-glycerate + NAD+ <=> 3-Phosphonooxypyruvate + NADH + H+ (R01513, EC 1.1.1.95). Catalysed by D-3-phosphoglycerate dehydrogenase / 2-oxoglutarate reductase: serA (PDM28_08375).

Modules complete in this genome
Methionine salvage pathway (M00034)
